Organism: Homo sapiens
Evidence: text mining, prediction, high-throughput screens or automatic expansion of pathway diagrams; not curated as such by hand

Text-mined or predicted regulation:
1. FGF2 (Fibroblast growth factor 2) acts on [this gene product] [REACH; PMID 29659033, 30387149]
2. AKT1 (RAC-alpha serine/threonine-protein kinase) acts on [this gene product] [NetworKIN; PMID 17570479]
3. CNP (Myelin protein CNP) acts on [this gene product] [Sparser; PMID 30391424]
4. RPS6KA3 (Ribosomal protein S6 kinase alpha-3) acts on [this gene product] [NetworKIN; PMID 17570479]
5. VEGFA (Vascular endothelial growth factor A, long form) acts on [this gene product] [REACH; PMID 30387149]
6. Signalling regulators without a cited paper, each acts on [this gene product]: CAMK4 [PhosphoNetworks]
7. Transcription factors without a cited paper, each regulates transcription of [this gene product]: CEBPA, EGR1, ESR1, GATA2, GATA3, HNF4A, STAT1, TFAP2C, ZNF263 [PAZAR, DoRothEA confidence D]; CTCF [HOCOMOCO, JASPAR, PAZAR, DoRothEA confidence C]; E2F4 [ARACNe-GTEx, PAZAR, DoRothEA confidence D]; MBD3, SREBF2 [ReMap, DoRothEA confidence D]; ZBTB7A [ENCODE-proximal]
8. Phosphorylation at Ser26 by RPS6KA3 [KEA; PMID 17570479]; PRKCA [PhosphoNetworks]
9. Phosphorylation at Ser537 by FGF2 [REACH; PMID 29659033]; CAMK4 [PhosphoNetworks]
10. Phosphorylation at Ser1105 by FGF2 [REACH; PMID 30387149]; VEGFA [REACH; PMID 30387149]; CNP [Sparser; PMID 30391424]; AKT1 [KEA; PMID 17570479]; RPS6KA3 [KEA; PMID 17570479]

Target: PLCB3
Identifier: Q01970
Protein name: 1-phosphatidylinositol 4,5-bisphosphate phosphodiesterase beta-3